Cobalamin transport and metabolism - Streptomyces xanthophaeus
KEGG pathway sxt04980
Organism: Streptomyces xanthophaeus (Prokaryotes > Bacteria > Actinomycetota > Streptomyces)
Derived from the reference map by orthology, which does not show that the pathway is active here.
Class: Organismal Systems > Digestive system

Interactions and regulation (reference wiring, genes placed by orthology):
Key: -> activation, -| inhibition, => induced expression, =| repressed expression, --- binding, -+- dissociation, ..> indirect effect, -/- lost interaction, ... state change.
KPP03845_105117 [MMAB] -> Cob(II)alamin (binding/association)
Cobamide coenzyme -> mutB_1/mutA
Cobamide coenzyme --- KPP03845_105133 [MMAA]/KPP03845_105611 [MMAA]
KPP03845_105133 [MMAA]/KPP03845_105611 [MMAA] --- mutB_1/mutA

Genes:
KPP03845_105117: Cob(I)yrinic acid a,c-diamide adenosyltransferase [K00798; EC 2.5.1.17]
KPP03845_105133: putative GTPase [K07588; EC 3.6.5.-]
KPP03845_105611: putative GTPase [K07588; EC 3.6.5.-]
mutB_1 (KPP03845_105612): putative methylmalonyl-CoA mutase large subunit [K01847; EC 5.4.99.2]
mutA (KPP03845_105613): putative methylmalonyl-CoA mutase small subunit [K01847; EC 5.4.99.2]
metH (KPP03845_300059): Methionine synthase [K00548; EC 2.1.1.13]
metH (KPP03845_101889): Methionine synthase [K00548; EC 2.1.1.13]
